Organism: Martelella alba. Proteins placed by automatic annotation (unreviewed entries).

Sub-pathway: D-ribose 5-phosphate from beta-D-ribopyranose
Step 2 of 2: ribokinase (EC 2.7.1.15). Genes: rbsK (FJU08_11760, A0A506U6I2), rbsK (FJU08_12510, A0A506UAN3)
  D-ribose + ATP = D-ribose 5-phosphate + ADP + H(+) [RHEA:13697]

Pathway: D-ribose degradation (carbohydrate metabolism) in Martelella alba.
